EMBL GEMs Selenomonas artemidis DSM 19719: Transport, extracellular
Organism: Selenomonas artemidis DSM 19719
32 reactions and 16 genes.
The model file names no subsystems; reactions are grouped by the subsystem or pathway that their identifiers have in BiGG, VMH, KEGG or MetaCyc, so a group may be only a fragment of its pathway.

1. 4 aminobutyrate reversible transport in via proton symport
   4-Aminobutanoate [extracellular space] + H+ [extracellular space] ⇌ 4-Aminobutanoate [cytosol] + H+ [cytosol]
   Genes: WP_009349310.1

2. Acetaldehyde reversible transport
   Acetaldehyde [extracellular space] ⇌ Acetaldehyde [cytosol]
   Genes: none (spontaneous)

3. L alanine reversible transport via proton symport
   L-Alanine [extracellular space] + H+ [extracellular space] ⇌ L-Alanine [cytosol] + H+ [cytosol]
   Genes: WP_026762373.1 or WP_026762404.1

4. Alanine-Sodium symporter
   L-Alanine [extracellular space] + Sodium [extracellular space] → L-Alanine [cytosol] + Sodium [cytosol]
   Genes: WP_026762814.1

5. D arabinose reversible transport
   D Arabinose [extracellular space] ⇌ D Arabinose [cytosol]

6. L arganine reversible transport via proton symport
   L-Arginine [extracellular space] + H+ [extracellular space] → L-Arginine [cytosol] + H+ [cytosol]
   Genes: WP_009349310.1 or WP_026762276.1

7. L-asparate transport via proton symport (3 H)
   L-Aspartate [extracellular space] + 3 H+ [extracellular space] → L-Aspartate [cytosol] + 3 H+ [cytosol]
   Genes: WP_026762149.1

8. Lysine/Cadaverine antiporter
   1,5-Diaminopentane [cytosol] + H+ [extracellular space] + L-Lysine [extracellular space] → H+ [cytosol] + L-Lysine [cytosol] + 1,5-Diaminopentane [extracellular space]

9. CO2 transporter via diffusion
   CO2 [extracellular space] ⇌ CO2 [cytosol]
   Genes: none (spontaneous)

10. Deoxyribose transport via ABC system
   ATP [cytosol] + H2O [cytosol] + Deoxyribose [extracellular space] → ADP [cytosol] + H+ [cytosol] + Phosphate [cytosol] + Deoxyribose [cytosol]

11. Fumarate transport via proton symport (3 H)
   Fumarate [extracellular space] + 3 H+ [extracellular space] → Fumarate [cytosol] + 3 H+ [cytosol]
   Genes: WP_026762149.1 or WP_026762407.1

12. Glyceraldehyde facilitated diffusion
   D-Glyceraldehyde [extracellular space] ⇌ D-Glyceraldehyde [cytosol]

13. Guanine reversible transport via proton symport
   Guanine [extracellular space] + H+ [extracellular space] → Guanine [cytosol] + H+ [cytosol]
   Genes: WP_026761468.1 or WP_026762278.1

14. H2O transport via diffusion
   H2O [extracellular space] ⇌ H2O [cytosol]
   Genes: none (spontaneous)

15. H2St
   Hydrogen sulfide [extracellular space] ⇌ Hydrogen sulfide [cytosol]
   Genes: none (spontaneous)

16. Hypoxanthine reversible transport via proton symport
   H+ [extracellular space] + Hypoxanthine [extracellular space] → H+ [cytosol] + Hypoxanthine [cytosol]
   Genes: WP_026761468.1 or WP_026762278.1

17. Potassium reversible transport  via proton symport
   H+ [extracellular space] + Potassium [extracellular space] → H+ [cytosol] + Potassium [cytosol]
   Genes: WP_009350045.1 or WP_009350046.1

18. Malate transport via proton symport (3 H)
   3 H+ [extracellular space] + L-Malate [extracellular space] → 3 H+ [cytosol] + L-Malate [cytosol]
   Genes: WP_026762149.1

19. Ammonia reversible transport
   Ammonium [extracellular space] ⇌ Ammonium [cytosol]
   Genes: none (spontaneous)

20. NMN transport via NMN glycohydrolase, EC 3.2.2.14
   H2O [cytosol] + NMN [extracellular space] → H+ [cytosol] + Nicotinamide [cytosol] + Alpha-D-Ribose 5-phosphate [cytosol]

21. O2 transport  diffusion
   O2 [extracellular space] ⇌ O2 [cytosol]
   Genes: none (spontaneous)

22. Phosphate reversible transport via symport
   H+ [extracellular space] + Phosphate [extracellular space] ⇌ H+ [cytosol] + Phosphate [cytosol]
   Genes: WP_009348764.1

23. Pantothenate sodium symporter
   Sodium [extracellular space] + (R)-Pantothenate [extracellular space] ⇌ Sodium [cytosol] + (R)-Pantothenate [cytosol]
   Genes: WP_009657584.1

24. L proline reversible transport via proton symport
   H+ [extracellular space] + L-Proline [extracellular space] ⇌ H+ [cytosol] + L-Proline [cytosol]
   Genes: WP_026761510.1

25. Na+/Proline-L symporter
   Sodium [extracellular space] + L-Proline [extracellular space] → Sodium [cytosol] + L-Proline [cytosol]
   Genes: WP_026761510.1

26. L-serine via sodium symport
   Sodium [extracellular space] + L-Serine [extracellular space] → Sodium [cytosol] + L-Serine [cytosol]
   Genes: WP_051217768.1

27. SO4t4 2
   2 Sodium [extracellular space] + Sulfate [extracellular space] → 2 Sodium [cytosol] + Sulfate [cytosol]
   Genes: WP_009439306.1

28. Spermidine transport out via proton antiport
   Spermidine [cytosol] + H+ [extracellular space] → H+ [cytosol] + Spermidine [extracellular space]

29. Succintate transport via proton symport (3 H)
   3 H+ [extracellular space] + Succinate [extracellular space] → 3 H+ [cytosol] + Succinate [cytosol]
   Genes: WP_026762149.1

30. Thiamine transport in via proton symport
   H+ [extracellular space] + Thiamin [extracellular space] → H+ [cytosol] + Thiamin [cytosol]

31. L-threonine  via sodium symport
   Sodium [extracellular space] + L-Threonine [extracellular space] → Sodium [cytosol] + L-Threonine [cytosol]
   Genes: WP_051217768.1

32. Urea transport via facilitate diffusion
   Urea [extracellular space] ⇌ Urea [cytosol]

Genes: WP_009349310.1, WP_026762373.1, WP_026762404.1, WP_026762814.1, WP_026762276.1, WP_026762149.1, WP_026762407.1, WP_026761468.1, WP_026762278.1, WP_009350045.1, WP_009350046.1, WP_009348764.1, WP_009657584.1, WP_026761510.1, WP_051217768.1, WP_009439306.1